# Chromatin organisation > nucleosome remodeling > other chromatin remodeling activities > Rad5/16-like group > chromatin remodeling factor (Ris1)

Organism: Oryza sativa ssp. indica
Source: MapMan bin assignment (PLAZA 5.0)

Genes assigned to this bin (3):
- OsR498G0102097400.01
- OsR498G0409326200.01
- OsR498G0815314100.01

Identifier: 12.4.8.3.3
Parent bin: Chromatin organisation > nucleosome remodeling > other chromatin remodeling activities > Rad5/16-like group
